Organism: Collybiopsis confluens. Proteins placed by automatic annotation (unreviewed entries).

Other members. Genes: D9757_007564 (A0A8H5HEN2), D9757_002439 (A0A8H5HXR7), D9757_008749 (A0A8H5LF48)

Pathway: D-erythroascorbate biosynthesis (cofactor biosynthesis) in Collybiopsis confluens.
